PpGpp biosynthesis in Alkaliphilus peptidifermentans DSM 18978

Class: Purine metabolism. Proteins placed by automatic annotation (unreviewed entries).

Sub-pathway: ppGpp from GTP
Step 1 of 2: GTP diphosphokinase (EC 2.7.6.5). Genes: SAMN03080606_04008 (A0A1G5L4M9)
  GTP + ATP = guanosine 3'-diphosphate 5'-triphosphate + AMP [RHEA:22088]

Not placed at a step:
Other members. Genes: SAMN03080606_01182 (A0A1G5EK95), SAMN03080606_02388 (A0A1G5IJ37)
